Organism: Aeromicrobium fastidiosum. Proteins placed by automatic annotation (unreviewed entries).

Sub-pathway: L-leucine from 3-methyl-2-oxobutanoate
Step 1 of 4: 2-isopropylmalate synthase (EC 2.3.3.13). Genes: leuA (ESP62_008905, A0A641AMW6)
  3-methyl-2-oxobutanoate + acetyl-CoA + H2O = (2S)-2-isopropylmalate + CoA + H(+) [RHEA:21524]
Step 2 of 4: 3-isopropylmalate dehydratase (EC 4.2.1.33). Genes: leuD (ESP62_009105, A0A641AMJ8), leuC (ESP62_009100, A0A641AMZ0)
  (2R,3S)-3-isopropylmalate = (2S)-2-isopropylmalate [RHEA:32287]
Step 3 of 4: 3-isopropylmalate dehydrogenase (EC 1.1.1.85). Genes: leuB (ESP62_018840, A0A641AGS8)
  (2R,3S)-3-isopropylmalate + NAD(+) = 4-methyl-2-oxopentanoate + CO2 + NADH [RHEA:32271]
Step 4 of 4: branched-chain-amino-acid transaminase (EC 2.6.1.42). Genes: ESP62_018835 (A0A641AJD4)
  L-isoleucine + 2-oxoglutarate = (S)-3-methyl-2-oxopentanoate + L-glutamate [RHEA:24801]
  L-leucine + 2-oxoglutarate = 4-methyl-2-oxopentanoate + L-glutamate [RHEA:18321]
  L-valine + 2-oxoglutarate = 3-methyl-2-oxobutanoate + L-glutamate [RHEA:24813]

Pathway: L-leucine biosynthesis (amino-acid biosynthesis) in Aeromicrobium fastidiosum.
